Organism: Cupriavidus agavae. Proteins placed by automatic annotation (unreviewed entries).

Member: anhydro-N-acetylmuramic acid kinase (EC 2.7.1.170). Genes: anmK (EV147_2170, A0A4Q7S9F4)
  1,6-anhydro-N-acetyl-beta-muramate + ATP + H2O = N-acetyl-D-muramate 6-phosphate + ADP + H(+) [RHEA:24952]

Pathway: 1,6-anhydro-N-acetylmuramate degradation (amino-sugar metabolism) in Cupriavidus agavae.
